Taurine and hypotaurine metabolism in Toxoplasma gondii ME49
Subsystem of Path2Models BMID000000140399, a genome-scale metabolic model of Toxoplasma gondii ME49. It holds 5 reactions and 7 genes.
The model assigns no subsystems; reactions are grouped by the KEGG pathway of their KEGG reaction, so a group may be only a fragment of its pathway. Arrows are two-way because the pipeline did not curate directions.

reaction | equation | compartment | EC | gene rule | PMID
L-glutamate:NAD+ oxidoreductase (deaminating) | H2O + NAD(+) + L-glutamate ⇌ H(+) + NADH(2-) + NH4(+) + 2-oxoglutarate | intracellular | 1.4.1.2, 1.4.1.3, 1.4.1.4 | TGME49_249390 or TGME49_293180 or MetaCyc_50_M00072_MONOMER | -
L-Alanine:NAD+ oxidoreductase (deaminating) | H2O + L-alanine zwitterion + NAD(+) ⇌ H(+) + NADH(2-) + NH4(+) + pyruvate | intracellular | 1.4.1.1 | TGME49_239530 or TGME49_264030 or MetaCyc_583_M05667_MONOMER or MetaCyc_20_M03802_MONOMER | -
L-Cysteine:oxygen oxidoreductase | H(+) + 3-sulfino-L-alanine ⇌ dioxygen + L-cysteine zwitterion | intracellular | 1.13.11.20 | - | -
acetyl-CoA:phosphate acetyltransferase | CoA + acetyl phosphate(2-) ⇌ acetyl-CoA(4-) + phosphate | intracellular | 2.3.1.8 | - | -
ATP:acetate phosphotransferase | acetyl phosphate(2-) + ADP ⇌ acetate + ATP | intracellular | 2.7.2.1, 2.7.2.15 | - | -